EMBL GEMs Chitinophaga sancti DSM 784: Methylglyoxal Metabolism
Organism: Chitinophaga sancti DSM 784
6 reactions and 7 genes.
The model file names no subsystems; reactions are grouped by the subsystem or pathway that their identifiers have in BiGG, VMH, KEGG or MetaCyc, so a group may be only a fragment of its pathway.

1. Lacaldehyde reductase (R-propane-1,2-diol forming) (LCARR), EC 1.1.1.77
   H+ + D-Lactaldehyde + NADH <=> (R)-Propane-1,2-diol + NAD+  (cytosol)
   Genes: WP_072364920.1

2. Methylglyoxal synthase (MGSA), EC 4.2.3.3
   Dihydroxyacetone phosphate => Methylglyoxal + Phosphate  (cytosol)
   Genes: WP_072358941.1 or WP_072363112.1 (can also be spontaneous)

3. Aldose reductase (methylglyoxal) (ALR2), EC 1.1.1.-
   H+ + Methylglyoxal + NADPH => Acetol + NADP+  (cytosol)
   Genes: WP_072362917.1

4. L-Lactaldehyde:NADP+ 1-oxidoreductase (LALDO3), EC 1.2.1.49
   H+ + Methylglyoxal + NADPH => L-Lactaldehyde + NADP+  (cytosol)
   Genes: WP_072363797.1

5. Lactoylglutathione lyase (LGTHL), EC 4.4.1.5
   Reduced glutathione + Methylglyoxal => (R)-S-Lactoylglutathione  (cytosol)
   Genes: WP_072362856.1

6. Hydroxyacylglutathione hydrolase (GLYOX), EC 3.1.2.6
   H2O + (R)-S-Lactoylglutathione => Reduced glutathione + H+ + D-Lactate  (cytosol)
   Genes: WP_072362806.1